Pyruvate metabolism in Spiroplasma kunkelii CR2 3x
Subsystem of EMBL GEMs Spiroplasma kunkelii CR2 3x, a genome-scale metabolic model of Spiroplasma kunkelii CR2 3x. It holds 3 reactions and 1 gene.
The model file names no subsystems; reactions are grouped by the subsystem or pathway that their identifiers have in BiGG, VMH, KEGG or MetaCyc, so a group may be only a fragment of its pathway.

1. Acetate kinase (ACKr), EC 2.7.2.15
   Acetate + ATP <-> Acetyl phosphate + ADP  (cytosol)
   Genes: WP_053390627.1

2. Phosphotransacetylase (PTAr), EC 2.3.1.8
   Acetyl-CoA + Phosphate <-> Acetyl phosphate + CoA  (cytosol)

3. Aldose reductase (acetol) (ALR3)
   Acetol + H+ + NADPH -> (S)-Propane-1,2-diol + NADP+  (cytosol)